Pathway: Biotin metabolism - Brasilonema sennae
KEGG pathway bsen00780
Organism: Brasilonema sennae (Prokaryotes > Bacteria > Cyanobacteriota > Brasilonema)
Derived from the reference map by orthology, which does not show that the pathway is active here.
Only part of this genome's gene assignments is listed here.
Class: Metabolism > Metabolism of cofactors and vitamins

Biotin (vitamin H or vitamin B7) is the essential cofactor of biotin-dependent carboxylases, such as pyruvate carboxylase and acetyl-CoA carboxylase. Mammals cannot synthesize biotin, while in bacteria, fungi, and plants it is synthesized from pimelate thioester through different pathways. In E. coli and many organisms, pimelate thioester is derived from malonyl-ACP. The pathway starts with the methylation to malonyl-ACP methyl ester, followed by the fatty acid chain elongation cycle to form pimeloyl-ACP methyl ester, which is then demethylated to form pimeloyl-ACP. Pimeloyl-ACP is converted to biotin through the final four steps in the biotin bicyclic ring assembly, which are conserved among biotin-producing organisms. In B. subtilis, biotin is derived from pimeloyl-ACP formed by oxidative cleavage of long-chain acyl-ACPs. Some bacteria synthesize biotin from pimeloyl-CoA derived from pimelate. Biotin is covalently attached to biotin-dependent carboxylase by biotin protein ligase, also known as holocarboxylase synthase in mammals, to form an active holocarboxylase. After degradation of the biotinylated carboxylase into biocytin, it is further degraded by biotinidase to release free biotin, which is recycled in holocarboxylase synthesis. Biotin is catabolized by beta-oxidation of the valeric acid side chain or oxidation of sulfur in the heterocyclic ring.

## Pimeloyl-ACP biosynthesis, BioC-BioH pathway, malonyl-ACP => pimeloyl-ACP (module M00572, partly present)
Step 1: Malonyl-[acyl-carrier protein] => Malonyl-[acp] methyl ester. Reaction R09543.
Step 2: Malonyl-[acp] methyl ester => 3-Ketoglutaryl-[acp] methyl ester. Reaction R10115.
Step 3: 3-Ketoglutaryl-[acp] methyl ester => 3-Hydroxyglutaryl-[acp] methyl ester. 3-Ketoglutaryl-[acp] methyl ester + NADPH + H+ <=> 3-Hydroxyglutaryl-[acp] methyl ester + NADP+ (R10116, EC 1.1.1.100). Catalysed by 3-oxoacyl-[acyl-carrier protein] reductase: DP114_31000.
Step 4: 3-Hydroxyglutaryl-[acp] methyl ester => Enoylglutaryl-[acp] methyl ester. 3-Hydroxyglutaryl-[acp] methyl ester <=> Enoylglutaryl-[acp] methyl ester + H2O (R10117, EC 4.2.1.59). Catalysed by 3-hydroxyacyl-[acyl-carrier-protein] dehydratase: fabZ (DP114_15065).
Step 5: Enoylglutaryl-[acp] methyl ester => Glutaryl-[acp] methyl ester. Enoylglutaryl-[acp] methyl ester + NADPH + H+ <=> Glutaryl-[acp] methyl ester + NADP+ (R10118, EC 1.3.1.10). Catalysed by enoyl-[acyl-carrier protein] reductase I: DP114_24075.
Step 6: Glutaryl-[acp] methyl ester => 3-Ketopimeloyl-[acp] methyl ester. Reaction R10119.
Step 7: 3-Ketopimeloyl-[acp] methyl ester => 3-Hydroxypimeloyl-[acp] methyl ester. 3-Ketopimeloyl-[acp] methyl ester + NADPH + H+ <=> 3-Hydroxypimeloyl-[acp] methyl ester + NADP+ (R10120, EC 1.1.1.100). Catalysed by 3-oxoacyl-[acyl-carrier protein] reductase: DP114_31000.
Step 8: 3-Hydroxypimeloyl-[acp] methyl ester => Enoylpimeloyl-[acp] methyl ester. 3-Hydroxypimeloyl-[acp] methyl ester <=> Enoylpimeloyl-[acp] methyl ester + H2O (R10121, EC 4.2.1.59). Catalysed by 3-hydroxyacyl-[acyl-carrier-protein] dehydratase: fabZ.
Step 9: Enoylpimeloyl-[acp] methyl ester => Pimeloyl-[acyl-carrier protein] methyl ester. Enoylpimeloyl-[acp] methyl ester + NADPH + H+ <=> Pimeloyl-[acyl-carrier protein] methyl ester + NADP+ (R10122, EC 1.3.1.10). Catalysed by enoyl-[acyl-carrier protein] reductase I: DP114_24075.
Step 10: Pimeloyl-[acyl-carrier protein] methyl ester => Pimeloyl-[acyl-carrier protein]. Reaction R09725.

## Biotin biosynthesis, pimeloyl-ACP/CoA => biotin (module M00123, partly present)
Step 1: Pimeloyl-[acyl-carrier protein] => 8-Amino-7-oxononanoate. Pimeloyl-[acyl-carrier protein] + L-Alanine <=> 8-Amino-7-oxononanoate + Acyl-carrier protein + CO2 (R10124, EC 2.3.1.47). Catalysed by 8-amino-7-oxononanoate synthase: bioF (DP114_16095).
Step 2: New starting compound: Pimeloyl-CoA => 8-Amino-7-oxononanoate. Pimeloyl-CoA + L-Alanine <=> 8-Amino-7-oxononanoate + CoA + CO2 (R03210, EC 2.3.1.47). Catalysed by 8-amino-7-oxononanoate synthase: bioF.
Step 3: 8-Amino-7-oxononanoate => 7,8-Diaminononanoate. Reaction R03231.
Step 4: 7,8-Diaminononanoate => Dethiobiotin. Reaction R03182.
Step 5: Dethiobiotin => Biotin. Dethiobiotin + Sulfur donor + 2 S-Adenosyl-L-methionine + 2 e- + 2 H+ <=> Biotin + 2 L-Methionine + 2 5'-Deoxyadenosine (R01078, EC 2.8.1.6). Catalysed by biotin synthase: bioB (DP114_23110).
